Peptidoglycan recycling in Tumebacillus avium

Class: Cell wall biogenesis. Proteins placed by automatic annotation (unreviewed entries).

Member: anhydro-N-acetylmuramic acid kinase (EC 2.7.1.170). Genes: anmK (CBW65_19225, A0A1Y0IQS8)
  1,6-anhydro-N-acetyl-beta-muramate + ATP + H2O = N-acetyl-D-muramate 6-phosphate + ADP + H(+) [RHEA:24952]
